Organism: Zoysia japonica ssp. nagirizaki
Source: MapMan bin assignment (PLAZA 5.0)

Genes assigned to this bin (2):
- Zjn_sc00009.1.g08690.1.sm.mkhc
- Zjn_sc00027.1.g06410.1.am.mkhc

MapMan bin: RNA processing > mRNA silencing > miRNA pathway > pri-miRNA recruitment factor (STV1)
Identifier: 16.9.2.3
Parent bin: RNA processing > mRNA silencing > miRNA pathway
